Lipoic acid metabolism - Actinobacillus arthritidis
KEGG pathway aart00785
Organism: Actinobacillus arthritidis (Prokaryotes > Bacteria > other Gammaproteobacteria > Actinobacillus)
The steps and any description are KEGG's general ones. This genome's genes are matched to them by orthology.
Class: Metabolism > Metabolism of cofactors and vitamins

Lipoic acid biosynthesis, plants and bacteria, octanoyl-ACP => dihydrolipoyl-E2/H (module M00881, partly present)
(1) Octanoyl-[acp] => [Lipoyl-carrier protein E2]-N6-octanoyl-L-lysine. Reaction R12427. No gene is listed for this step.
(2) [Lipoyl-carrier protein E2]-N6-octanoyl-L-lysine => Enzyme N6-(dihydrolipoyl)lysine. [Lipoyl-carrier protein E2]-N6-octanoyl-L-lysine + [Fe-S] cluster scaffold protein carrying a [4Fe-4S]2+ cluster + 2 S-Adenosyl-L-methionine + 2 Reduced [2Fe-2S] ferredoxin + 8 H+ <=> Enzyme N6-(dihydrolipoyl)lysine + [Fe-S] cluster scaffold protein + 2 Hydrogen sulfide + 4 Fe2+ + 2 L-Methionine + 2 5'-Deoxyadenosine + 2 Oxidized [2Fe-2S] ferredoxin (R12423, EC 2.8.1.8). Catalysed by lipoyl synthase: lipA (NYR89_09265).
(3) From the substrate of step 1: Octanoyl-[acp] => [Glycine cleavage system H]-N6-octanoyl-L-lysine. Reaction R12428. No gene is listed for this step.
(4) [Glycine cleavage system H]-N6-octanoyl-L-lysine => Dihydrolipoylprotein. [Glycine cleavage system H]-N6-octanoyl-L-lysine + [Fe-S] cluster scaffold protein carrying a [4Fe-4S]2+ cluster + 2 S-Adenosyl-L-methionine + 2 Reduced [2Fe-2S] ferredoxin + 8 H+ <=> Dihydrolipoylprotein + [Fe-S] cluster scaffold protein + 2 Hydrogen sulfide + 4 Fe2+ + 2 L-Methionine + 2 5'-Deoxyadenosine + 2 Oxidized [2Fe-2S] ferredoxin (R12424, EC 2.8.1.8). Catalysed by lipoyl synthase: lipA.

Further reactions
* Pyruvate + Thiamin diphosphate => 2-(alpha-Hydroxyethyl)thiamine diphosphate. Pyruvate + Thiamin diphosphate <=> 2-(alpha-Hydroxyethyl)thiamine diphosphate + CO2 (R00014, EC 1.2.4.1). Catalysed by pyruvate dehydrogenase E1 component: aceE (NYR89_04055).
* 2-(alpha-Hydroxyethyl)thiamine diphosphate + Enzyme N6-(lipoyl)lysine <=> [Dihydrolipoyllysine-residue acetyltransferase] S-acetyldihydrolipoyllysine + Thiamin diphosphate (R03270, EC 1.2.4.1). Catalysed by pyruvate dehydrogenase E1 component: aceE.
* 2-Oxoglutarate + Thiamin diphosphate => 3-Carboxy-1-hydroxypropyl-ThPP. 2-Oxoglutarate + Thiamin diphosphate <=> 3-Carboxy-1-hydroxypropyl-ThPP + CO2 (R00621, EC 1.2.4.2). Catalysed by 2-oxoglutarate dehydrogenase E1 component: sucA (NYR89_04480).
* 3-Carboxy-1-hydroxypropyl-ThPP + Enzyme N6-(lipoyl)lysine <=> [Dihydrolipoyllysine-residue succinyltransferase] S-succinyldihydrolipoyllysine + Thiamin diphosphate (R03316, EC 1.2.4.2). Catalysed by 2-oxoglutarate dehydrogenase E1 component: sucA.
* [Dihydrolipoyllysine-residue succinyltransferase] S-glutaryldihydrolipoyllysine => Enzyme N6-(dihydrolipoyl)lysine + Glutaryl-CoA. Glutaryl-CoA + Enzyme N6-(dihydrolipoyl)lysine <=> CoA + [Dihydrolipoyllysine-residue succinyltransferase] S-glutaryldihydrolipoyllysine (R02571, EC 2.3.1.61). Catalysed by 2-oxoglutarate dehydrogenase E2 component (dihydrolipoamide succinyltransferase): odhB (NYR89_04485).
* [Dihydrolipoyllysine-residue succinyltransferase] S-succinyldihydrolipoyllysine => Succinyl-CoA + Enzyme N6-(dihydrolipoyl)lysine. Succinyl-CoA + Enzyme N6-(dihydrolipoyl)lysine <=> CoA + [Dihydrolipoyllysine-residue succinyltransferase] S-succinyldihydrolipoyllysine (R02570, EC 2.3.1.61). Catalysed by 2-oxoglutarate dehydrogenase E2 component (dihydrolipoamide succinyltransferase): odhB.
